Carbohydrate-active enzymes of one genome, by CAZy family (locus or protein name [GenBank protein]).
Glycoside Hydrolases (GH) in 251 proteins; GlycosylTransferases (GT) in 71 proteins; Polysaccharide Lyases (PL) in 22 proteins; Carbohydrate Esterases (CE) in 21 proteins; Carbohydrate-Binding Modules (CBM) in 33 proteins

GH2 (21): NXW26_06915 [UVR66521.1]; NXW26_06935 [UVR66525.1]; NXW26_24980 [UVR64662.1]; NXW26_18465 [UVR63525.1]; NXW26_18415 [UVR63517.1]; NXW26_18410 [UVR63516.1]; NXW26_10790 [UVR67205.1]; NXW26_11165 [UVR67271.1]; NXW26_10570 [UVR67165.1]; NXW26_03690 [UVR67818.1]; NXW26_03715 [UVR65968.1]; NXW26_25045 [UVR64674.1]; NXW26_24370 [UVR64557.1]; NXW26_10540 [UVR67159.1]; NXW26_25030 [UVR64671.1]; NXW26_24990 [UVR64664.1]; NXW26_05560 [UVR66289.1]; NXW26_10025 [UVR67065.1]; NXW26_02560 [UVR65775.1]; NXW26_16800 [UVR63243.1]; NXW26_05355 [UVR66250.1]
GH2+CBM32 (2): NXW26_10145 [UVR67088.1]; NXW26_01930 [UVR65666.1]
GH3 (13): NXW26_05385 [UVR66256.1]; NXW26_08070 (BglX) [UVR66721.1]; NXW26_01970 [UVR65674.1]; NXW26_25040 [UVR64673.1]; NXW26_25060 [UVR64677.1]; NXW26_12220 [UVR67456.1]; NXW26_04670 [UVR66131.1]; NXW26_23085 [UVR64328.1]; NXW26_14710 [UVR62867.1]; NXW26_04610 [UVR66121.1]; NXW26_25065 [UVR64678.1]; NXW26_04065 [UVR66025.1]; NXW26_25495 (BglX) [UVR64746.1]
GH13 (4): NXW26_20230 [UVR63839.1]; NXW26_20220 [UVR63837.1]; NXW26_08515 [UVR66801.1]; NXW26_24460 (PulA) [UVR64570.1]
GH13+CBM58+GH13 (1): NXW26_08485 [UVR66795.1]
GH15 (1): NXW26_01885 [UVR65662.1]
GH16 (4): NXW26_03350 (fragment) [UVR65906.1]; NXW26_03355 (fragment) [UVR65907.1]; NXW26_03480 [UVR65928.1]; NXW26_02350 [UVR65743.1]
GH16+GH43 (1): NXW26_08415 [UVR66784.1]
GH18 (9): NXW26_18210 [UVR63483.1]; NXW26_14685 [UVR62862.1]; NXW26_18180 [UVR63479.1]; NXW26_09845 [UVR67032.1]; NXW26_04255 [UVR66056.1]; NXW26_22180 [UVR64177.1]; NXW26_24405 [UVR64563.1]; NXW26_22175 [UVR64176.1]; NXW26_12310 [UVR67470.1]
GH20 (7): NXW26_16810 [UVR63245.1]; NXW26_16805 [UVR63244.1]; NXW26_11920 [UVR67405.1]; NXW26_16790 [UVR63241.1]; NXW26_14555 [UVR67889.1]; NXW26_14780 [UVR62881.1]; NXW26_12190 [UVR67451.1]
GH23 (2): NXW26_13190 [UVR67623.1]; NXW26_15460 [UVR67898.1]
GH23+CBM50 (1): NXW26_09915 [UVR67046.1]
GH24 (3): NXW26_06020 [UVR66367.1]; NXW26_07810 [UVR66674.1]; NXW26_26320 [UVR64889.1]
GH25 (1): NXW26_16020 [UVR63104.1]
GH27 (1): NXW26_04355 [UVR66075.1]
GH27+CBM35 (2): NXW26_02450 [UVR65758.1]; NXW26_10585 [UVR67167.1]
GH28 (11): NXW26_10565 [UVR67164.1]; NXW26_18295 [UVR63498.1]; NXW26_10520 [UVR67155.1]; NXW26_10620 (fragment) [UVR67174.1]; NXW26_10440 [UVR67139.1]; NXW26_15115 [UVR62940.1]; NXW26_10530 [UVR67157.1]; NXW26_10615 (fragment) [UVR67173.1]; NXW26_10555 [UVR67162.1]; NXW26_10820 [UVR67210.1]; NXW26_10610 (fragment) [UVR67172.1]
GH29 (6): NXW26_08115 [UVR66730.1]; NXW26_14705 [UVR62866.1]; NXW26_09675 [UVR67001.1]; NXW26_25350 [UVR64726.1]; NXW26_24365 [UVR67953.1]; NXW26_08930 [UVR66877.1]
GH30 (3): NXW26_04605 [UVR66120.1]; NXW26_04200 [UVR66048.1]; NXW26_26535 [UVR64927.1]
GH31 (5): NXW26_04480 [UVR66100.1]; NXW26_04135 [UVR67827.1]; NXW26_16190 [UVR63136.1]; NXW26_04485 [UVR67829.1]; NXW26_05380 [UVR66255.1]
GH31+CBM32 (1): NXW26_04710 [UVR66139.1]
GH32 (5): NXW26_00435 [UVR65413.1]; NXW26_24975 [UVR64661.1]; NXW26_00490 [UVR65423.1]; NXW26_24955 [UVR64658.1]; NXW26_04470 [UVR66098.1]
GH35 (1): NXW26_10495 [UVR67150.1]
GH35+CBM32 (2): NXW26_08325 [UVR66768.1]; NXW26_15935 [UVR63089.1]
GH36 (4): NXW26_04630 [UVR66124.1]; NXW26_08925 [UVR66876.1]; NXW26_04115 [UVR66033.1]; NXW26_04620 [UVR66123.1]
GH38 (2): NXW26_10135 [UVR67086.1]; NXW26_08830 [UVR66858.1]
GH42 (1): NXW26_10550 [UVR67161.1]
GH43 (17): NXW26_03685 [UVR65963.1]; NXW26_06830 [UVR66507.1]; NXW26_03765 [UVR65976.1]; NXW26_25500 [UVR64747.1]; NXW26_16320 [UVR63161.1]; NXW26_08330 [UVR66769.1]; NXW26_18280 [UVR63495.1]; NXW26_06955 [UVR67851.1]; NXW26_04160 [UVR66040.1]; NXW26_06945 [UVR66527.1]; NXW26_16270 [UVR63152.1]; NXW26_08420 [UVR66785.1]; NXW26_16310 [UVR63159.1]; NXW26_04045 [UVR67825.1]; NXW26_15800 [UVR63063.1]; NXW26_08365 [UVR66775.1]; NXW26_03735 [UVR67820.1]
GH43+CBM91 (4): NXW26_15205 [UVR62957.1]; NXW26_10250 [UVR67107.1]; NXW26_10600 [UVR67170.1]; NXW26_10810 [UVR67208.1]
GH43+GH43+CBMnc (1): NXW26_10545 [UVR67160.1]
GH51 (3): NXW26_16315 [UVR63160.1]; NXW26_08335 [UVR66770.1]; NXW26_16225 [UVR63143.1]
GH53 (1): NXW26_14430 [UVR67887.1]
GH57 (1): NXW26_11755 [UVR67379.1]
GH66 (1): NXW26_04490 [UVR66101.1]
GH73 (1): NXW26_12670 [UVR67533.1]
GH73+CBM50 (1): NXW26_23580 [UVR64420.1]
GH76 (8): NXW26_08895 (fragment) [UVR66870.1]; NXW26_08845 [UVR66861.1]; NXW26_05390 [UVR66257.1]; NXW26_25555 (fragment) [UVR64757.1]; NXW26_25560 (fragment) [UVR64758.1]; NXW26_08910 (fragment) [UVR66873.1]; NXW26_06960 [UVR66528.1]; NXW26_03730 [UVR65970.1]
GH78 (7): NXW26_02160 [UVR65708.1]; NXW26_10575 [UVR67166.1]; NXW26_02165 [UVR65709.1]; NXW26_18290 [UVR63497.1]; NXW26_18375 [UVR63510.1]; NXW26_10155 [UVR67090.1]; NXW26_24210 [UVR64529.1]
GH78+GH33 (1): NXW26_18320 [UVR63503.1]
GH84 (1): NXW26_12195 [UVR67452.1]
GH88 (3): NXW26_15210 [UVR62958.1]; NXW26_05620 [UVR66301.1]; NXW26_14330 [UVR62804.1]
GH89 (3): NXW26_03810 (fragment) [UVR65984.1]; NXW26_03805 (fragment) [UVR65983.1]; NXW26_12030 [UVR67420.1]
GH92 (17): NXW26_02115 (fragment) [UVR65700.1]; NXW26_09885 [UVR67040.1]; NXW26_06990 [UVR66532.1]; NXW26_09715 [UVR67007.1]; NXW26_06975 [UVR66530.1]; NXW26_08855 [UVR67867.1]; NXW26_10240 [UVR67106.1]; NXW26_09725 [UVR67009.1]; NXW26_08825 [UVR66857.1]; NXW26_24985 [UVR64663.1]; NXW26_10235 [UVR67105.1]; NXW26_10140 [UVR67087.1]; NXW26_09865 [UVR67036.1]; NXW26_04615 [UVR66122.1]; NXW26_25525 [UVR64752.1]; NXW26_08820 [UVR66856.1]; NXW26_09870 [UVR67037.1]
GH95 (7): NXW26_14335 [UVR62805.1]; NXW26_04640 [UVR66125.1]; NXW26_18335 [UVR67917.1]; NXW26_14365 [UVR67886.1]; NXW26_10410 [UVR67133.1]; NXW26_25035 [UVR64672.1]; NXW26_14560 [UVR62844.1]
GH97 (6): NXW26_15135 [UVR62944.1]; NXW26_03310 [UVR65900.1]; NXW26_08350 [UVR66772.1]; NXW26_08510 [UVR66800.1]; NXW26_14085 [UVR67795.1]; NXW26_04680 [UVR66133.1]
GH105 (9): NXW26_08430 [UVR66786.1]; NXW26_03790 [UVR65980.1]; NXW26_03725 [UVR67819.1]; NXW26_10765 [UVR67872.1]; NXW26_03720 [UVR65969.1]; NXW26_03700 [UVR65965.1]; NXW26_18330 [UVR63505.1]; NXW26_10355 [UVR67124.1]; NXW26_10755 [UVR67200.1]
GH106 (2): NXW26_18450 [UVR63522.1]; NXW26_10515 [UVR67154.1]
GH108 (1): NXW26_13900 [UVR67759.1]
GH109 (1): NXW26_11175 [UVR67272.1]
GH110 (1): NXW26_11495 [UVR67335.1]
GH115 (4): NXW26_03815 [UVR65985.1]; NXW26_06940 [UVR66526.1]; NXW26_04560 [UVR66112.1]; NXW26_03985 [UVR66014.1]
GH123 (2): NXW26_14775 [UVR62880.1]; NXW26_02940 [UVR65839.1]
GH125 (2): NXW26_08840 [UVR66860.1]; NXW26_06980 [UVR67853.1]
GH127 (3): NXW26_06910 [UVR66520.1]; NXW26_08360 [UVR66774.1]; NXW26_18365 [UVR63509.1]
GH130 (4): NXW26_03705 [UVR65966.1]; NXW26_08835 [UVR66859.1]; NXW26_18235 [UVR63488.1]; NXW26_04205 [UVR66049.1]
GH137+GH2+CBM57+CBM97 (1): NXW26_18390 [UVR63513.1]
GH138 (1): NXW26_18385 [UVR63512.1]
GH139 (1): NXW26_18460 [UVR63524.1]
GH140 (1): NXW26_18325 [UVR63504.1]
GH141 (1): NXW26_16185 [UVR63135.1]
GH143+GH142 (1): NXW26_18285 [UVR63496.1]
GH144 (1): NXW26_08065 [UVR66720.1]
GH146 (1): NXW26_16230 [UVR63144.1]
GH147 (1): NXW26_14450 [UVR62825.1]
GH154 (1): NXW26_04175 [UVR66043.1]
GH163 (1): NXW26_18225 [UVR63486.1]
GH171 (1): NXW26_28845 [UVR65331.1]
GH172 (2): NXW26_00450 [UVR65416.1]; NXW26_00465 [UVR65418.1]
GH182 (2): NXW26_27860 [UVR65158.1]; NXW26_03695 [UVR65964.1]
GH195+GH43 (1): NXW26_25070 [UVR64679.1]
GHnc (2): NXW26_25010 [UVR64667.1]; NXW26_00455 [UVR67994.1]
GT1 (2): NXW26_15650 [UVR63037.1]; NXW26_23230 (fragment) [UVR64353.1]
GT2 (21): NXW26_06070 [UVR66377.1]; NXW26_24725 [UVR64617.1]; NXW26_24740 [UVR64620.1]; NXW26_16870 [UVR63253.1]; NXW26_17800 [UVR63411.1]; NXW26_17720 [UVR63397.1]; NXW26_21390 (fragment) [UVR64039.1]; NXW26_17730 [UVR63399.1]; NXW26_14015 [UVR67782.1]; NXW26_11645 [UVR67359.1]; NXW26_21375 [UVR64036.1]; NXW26_08465 [UVR66792.1]; NXW26_03975 [UVR66012.1]; NXW26_06265 [UVR66410.1]; NXW26_21385 (fragment) [UVR64038.1]; NXW26_06075 [UVR66378.1]; NXW26_05755 [UVR66324.1]; NXW26_17760 [UVR63404.1]; NXW26_15745 [UVR63053.1]; NXW26_08200 [UVR66745.1]; NXW26_05735 [UVR66320.1]
GT2+GTnc (1): NXW26_05730 [UVR66319.1]
GT4 (27): NXW26_27015 [UVR65015.1]; NXW26_16430 [UVR63180.1]; NXW26_27030 [UVR65018.1]; NXW26_05750 [UVR66323.1]; NXW26_11750 [UVR67378.1]; NXW26_11650 [UVR67360.1]; NXW26_24720 [UVR64616.1]; NXW26_16865 [UVR63252.1]; NXW26_03895 [UVR65997.1]; NXW26_05745 [UVR66322.1]; NXW26_16890 [UVR63257.1]; NXW26_16455 [UVR63185.1]; NXW26_27000 (fragment) [UVR65012.1]; NXW26_22505 [UVR64229.1]; NXW26_21335 [UVR64028.1]; NXW26_00030 [UVR65345.1]; NXW26_16435 [UVR63181.1]; NXW26_24715 [UVR64615.1]; NXW26_17735 [UVR63400.1]; NXW26_05740 [UVR66321.1]; NXW26_26995 (fragment) [UVR65011.1]; NXW26_27020 [UVR65016.1]; NXW26_11640 [UVR67358.1]; NXW26_03885 [UVR65995.1]; NXW26_03970 [UVR66011.1]; NXW26_24735 [UVR64619.1]; NXW26_17740 [UVR63401.1]
GT5 (1): NXW26_11765 (fragment) [UVR67381.1]
GT14 (1): NXW26_06100 [UVR66383.1]
GT19 (1): NXW26_09940 (LpxB) [UVR67051.1]
GT20 (1): NXW26_01880 [UVR65661.1]
GT28 (1): NXW26_06740 (MurG) [UVR67847.1]
GT30 (1): NXW26_02920 [UVR65837.1]
GT35 (2): NXW26_22230 [UVR64186.1]; NXW26_27795 (GlgP) [UVR65146.1]
GT51 (2): NXW26_15290 (PbpC) [UVR62971.1]; NXW26_01035 [UVR65521.1]
GT101 (1): NXW26_17745 [UVR63402.1]
GT119 (1): NXW26_06745 [UVR66493.1]
GT121 (2): NXW26_07905 [UVR66692.1]; NXW26_16425 [UVR63179.1]
GT128 (1): NXW26_22575 (fragment) [UVR64241.1]
GTnc (4): NXW26_23280 [UVR64363.1]; NXW26_22510 [UVR64230.1]; NXW26_21355 [UVR64032.1]; NXW26_05715 [UVR66316.1]
PL1 (4): NXW26_10420 (fragment) [UVR67135.1]; NXW26_18270 [UVR63493.1]; NXW26_10390 [UVR67130.1]; NXW26_18475 [UVR63527.1]
PL8 (2): NXW26_05470 [UVR66273.1]; NXW26_14340 [UVR62806.1]
PL9 (2): NXW26_10800 (fragment) [UVR67206.1]; NXW26_10735 [UVR67196.1]
PL10 (1): NXW26_00595 (PelA) [UVR65443.1]
PL11 (1): NXW26_10760 [UVR67201.1]
PL12 (2): NXW26_14360 [UVR62810.1]; NXW26_14325 [UVR62803.1]
PL13 (1): NXW26_14465 [UVR62828.1]
PL15 (1): NXW26_14305 [UVR62799.1]
PL17 (1): NXW26_04575 [UVR66115.1]
PL26 (1): NXW26_10745 [UVR67198.1]
PL29 (2): NXW26_05495 (fragment) [UVR66277.1]; NXW26_05500 (fragment) [UVR66278.1]
PL33 (1): NXW26_12330 [UVR67473.1]
PL40 (1): NXW26_15100 [UVR62938.1]
PL42 (1): NXW26_08425 [UVR67865.1]
PLnc (1): NXW26_27025 [UVR65017.1]
CE4 (1): NXW26_05105 [UVR66208.1]
CE7 (1): NXW26_02170 [UVR65710.1]
CE8 (1): NXW26_10360 [UVR67125.1]
CE9 (2): NXW26_20720 (NagA) [UVR63927.1]; NXW26_20715 (NagA) [UVR63926.1]
CE11 (1): NXW26_10985 [UVR67237.1]
CE12 (1): NXW26_10535 [UVR67158.1]
CE12+CE12 (1): NXW26_10750 [UVR67199.1]
CE12+CE8 (1): NXW26_10365 [UVR67126.1]
CE12+CEnc (1): NXW26_10780 [UVR67204.1]
CE19 (1): NXW26_18300 [UVR63499.1]
CE20 (8): NXW26_04720 [UVR66141.1]; NXW26_04570 [UVR66114.1]; NXW26_16705 [UVR63226.1]; NXW26_16735 [UVR63231.1]; NXW26_16795 [UVR63242.1]; NXW26_18455 [UVR63523.1]; NXW26_25050 [UVR64675.1]; NXW26_10230 [UVR67104.1]
CBM6 (1): NXW26_04645 [UVR66126.1]
CBM32 (4): NXW26_04540 [UVR66110.1]; NXW26_04095 [UVR66029.1]; NXW26_09980 [UVR67057.1]; NXW26_04090 [UVR66028.1]
CBM50 (2): NXW26_18745 [UVR63567.1]; NXW26_09525 [UVR66976.1]
CBM50+CBM50+CBM50 (1): NXW26_21520 [UVR64063.1]
CBM62 (2): NXW26_07025 [UVR66538.1]; NXW26_20840 [UVR63942.1]
CBM93+GH33 (1): NXW26_16785 [UVR63240.1]
CBMnc (5): NXW26_25025 [UVR64670.1]; NXW26_20810 [UVR63936.1]; NXW26_11600 [UVR67350.1]; NXW26_11180 [UVR67273.1]; NXW26_11695 [UVR67369.1]

The entry described above is Bacteroides faecis BFG-554.